MapMan bin: External stimuli response > symbiont > symbiosis signalling pathway
Species: Allium sativum
Database: MapMan bin assignment (PLAZA 5.0)
Identifier: 26.10.1
Parent bin: External stimuli response > symbiont
Child terms with annotated genes: External stimuli response > symbiont > symbiosis signalling pathway > LysM receptor kinase (NFR1/LYK3) (2); External stimuli response > symbiont > symbiosis signalling pathway > symbiosis factor (VAPYRIN) (3); External stimuli response > symbiont > symbiosis signalling pathway > infection-specific kinase (RINRK) (2); External stimuli response > symbiont > symbiosis signalling pathway > LysM receptor kinase (NFR5/NFP) (1); External stimuli response > symbiont > symbiosis signalling pathway > calcium cation channel (DMI1/Pollux/Castor) (5); External stimuli response > symbiont > symbiosis signalling pathway > CCaMK-IPD3 kinase complex (1); External stimuli response > symbiont > symbiosis signalling pathway > NSP1-NSP2 nodulation initiation complex (1); External stimuli response > symbiont > symbiosis signalling pathway > transcription factor (ERN1) (8); External stimuli response > symbiont > symbiosis signalling pathway > transcription factor (NIN) (5); External stimuli response > symbiont > symbiosis signalling pathway > ubiquitin E3 ligase (CERBERUS/LIN) (2)

External stimuli response > symbiont > symbiosis signalling pathway > LysM receptor kinase (NFR1/LYK3) (2):
- Asa5G04821
- Asa5G04820

External stimuli response > symbiont > symbiosis signalling pathway > symbiosis factor (VAPYRIN) (3):
Asa1G04840, Asa3G00246, Asa5G04406

External stimuli response > symbiont > symbiosis signalling pathway > infection-specific kinase (RINRK) (2):
- Asa3G03896
- Asa6G05114

External stimuli response > symbiont > symbiosis signalling pathway > LysM receptor kinase (NFR5/NFP) (1):
- Asa1G00356

External stimuli response > symbiont > symbiosis signalling pathway > calcium cation channel (DMI1/Pollux/Castor) (5):
- Asa2G03218
- Asa2G03222
- Asa2G03223
- Asa4G02243
- Asa6G06437

External stimuli response > symbiont > symbiosis signalling pathway > CCaMK-IPD3 kinase complex (1):
- Asa6G02947

External stimuli response > symbiont > symbiosis signalling pathway > NSP1-NSP2 nodulation initiation complex (1):
- Asa2G04938

External stimuli response > symbiont > symbiosis signalling pathway > transcription factor (ERN1) (8):
- Asa1G00828
- Asa2G04849
- Asa3G01585
- Asa4G01591
- Asa4G02755
- Asa4G02774
- Asa6G04732
- Asa6G04734

External stimuli response > symbiont > symbiosis signalling pathway > transcription factor (NIN) (5):
Asa2G04966, Asa2G04969, Asa2G07342, Asa5G04304, Asa8G04496

External stimuli response > symbiont > symbiosis signalling pathway > ubiquitin E3 ligase (CERBERUS/LIN) (2):
Asa2G05428 Asa8G03559
